L-homocysteine biosynthesis in Actinomadura pelletieri DSM 43383

Class: Amino-acid biosynthesis. Proteins placed by automatic annotation (unreviewed entries).

Sub-pathway: L-homocysteine from S-adenosyl-L-homocysteine
Step 1 of 1: adenosylhomocysteinase (EC 3.13.2.1). Genes: ahcY (BZB76_1773, A0A495QSJ6), ahcY (BZB76_1772, A0A495QSK0)
  S-adenosyl-L-homocysteine + H2O = L-homocysteine + adenosine [RHEA:21708]
